CDP-diacylglycerol biosynthesis in Pistricoccus aurantiacus

Class: Phospholipid metabolism. Proteins placed by automatic annotation (unreviewed entries).

Sub-pathway: CDP-diacylglycerol from sn-glycerol 3-phosphate
Step 3 of 3: phosphatidate cytidylyltransferase (EC 2.7.7.41). Genes: FGL86_06660 (A0A5B8SVP2)
  a 1,2-diacyl-sn-glycero-3-phosphate + CTP + H(+) = a CDP-1,2-diacyl-sn-glycerol + diphosphate [RHEA:16229]
